Lysine degradation - Tepidiforma bonchosmolovskayae
KEGG pathway tbh00310
Organism: Tepidiforma bonchosmolovskayae (Prokaryotes > Bacteria > Chloroflexota > Tepidiforma)
The steps and any description are KEGG's general ones. This genome's genes are matched to them by orthology.
Class: Metabolism > Amino acid metabolism

## Reactions
  Acetoacetyl-CoA => Acetyl-CoA. 2 Acetyl-CoA <=> CoA + Acetoacetyl-CoA (R00238, EC 2.3.1.9). Catalysed by acetyl-CoA C-acetyltransferase: Tbon_05520, Tbon_06765, Tbon_12915.
  Enzyme N6-(dihydrolipoyl)lysine => Enzyme N6-(lipoyl)lysine. Enzyme N6-(dihydrolipoyl)lysine + NAD+ <=> Enzyme N6-(lipoyl)lysine + NADH + H+ (R07618, EC 1.8.1.4). Catalysed by dihydrolipoyl dehydrogenase: Tbon_07715, lpdA (Tbon_11270).
